L-tryptophan biosynthesis in Streptomyces rubellomurinus

Class: Amino-acid biosynthesis. Proteins placed by automatic annotation (unreviewed entries).

Sub-pathway: L-tryptophan from chorismate
Step 1 of 5: anthranilate synthase (EC 4.1.3.27). Genes: trpE (VM95_28575, A0A0F2TBT0)
  chorismate + L-glutamine = anthranilate + pyruvate + L-glutamate + H(+) [RHEA:21732]
Step 2 of 5: anthranilate phosphoribosyltransferase (EC 2.4.2.18). Genes: trpD (VM95_01865, A0A0F2TKG0)
  N-(5-phospho-beta-D-ribosyl)anthranilate + diphosphate = 5-phospho-alpha-D-ribose 1-diphosphate + anthranilate [RHEA:11768]
Step 3 of 5: phosphoribosylanthranilate isomerase (EC 5.3.1.24); 1-(5-phosphoribosyl)-5-[(5-phosphoribosylamino)methylideneamino]imidazole-4-carboxamide isomerase (EC 5.3.1.16). Genes: priA (VM95_01320, A0A0F2TK99)
  N-(5-phospho-beta-D-ribosyl)anthranilate = 1-(2-carboxyphenylamino)-1-deoxy-D-ribulose 5-phosphate [RHEA:21540]
  1-(5-phospho-beta-D-ribosyl)-5-[(5-phospho-beta-D-ribosylamino)methylideneamino]imidazole-4-carboxamide = 5-[(5-phospho-1-deoxy-D-ribulos-1-ylimino)methylamino]-1-(5-phospho-beta-D-ribosyl)imidazole-4-carboxamide [RHEA:15469]
Step 4 of 5: indole-3-glycerol-phosphate synthase (EC 4.1.1.48). Genes: trpC (VM95_28600, A0A0F2T9S5)
  1-(2-carboxyphenylamino)-1-deoxy-D-ribulose 5-phosphate + H(+) = (1S,2R)-1-C-(indol-3-yl)glycerol 3-phosphate + CO2 + H2O [RHEA:23476]
Step 5 of 5: tryptophan synthase (EC 4.2.1.20). Genes: trpA (VM95_28610, A0A0F2T7L6), trpB (VM95_28605, A0A0F2TBT4)
  (1S,2R)-1-C-(indol-3-yl)glycerol 3-phosphate + L-serine = D-glyceraldehyde 3-phosphate + L-tryptophan + H2O [RHEA:10532]
